A KEGG organism pathway
Organism: Tachyglossus aculeatus (Australian echidna) (Eukaryotes > Animals > Mammals > Monotremata)
Genes are placed on KEGG's reference pathway by orthology. The organism may not use every step.
Only part of this genome's gene assignments is listed here.

## Interactions and regulation (reference wiring, genes placed by orthology)
  Key: -> activation, -| inhibition, => induced expression, =| repressed expression, --- binding, -+- dissociation, ..> indirect effect, -/- lost interaction, ... state change.
  Calcium cation -> TRPC1
  Serotonin -> HTR2B/HTR2C/HTR2A
  HTR2B/HTR2C/HTR2A -> GNAQ
  GNAQ -> PLCB2 group (PLCB2, PLCB1, PLCB4, PLCB3)
  PLCB2 group -> D-myo-Inositol 1,4,5-trisphosphate
  D-myo-Inositol 1,4,5-trisphosphate -> ITPR1/ITPR2/ITPR3
  Serotonin -> HTR3B/HTR3A; HTR4/HTR6/HTR7; HTR1D group (HTR1D, HTR1B, HTR1E, HTR1A, HTR1F); HTR5A
  HTR2B/HTR2C/HTR2A -> CACNA1C group (CACNA1C, CACNA1D, CACNA1F, CACNA1S)
  GNAQ -> PLA2G4F group (PLA2G4F, PLA2G4D, PLA2G4E, PLA2G4A, PLA2G4C, 119920908 [PLA2G4])
  HTR5A -> GNAI1 group (GNAI1, GNAI3, GNAI2, GNAO1, GNB1, GNB2, GNB5, GNG3, GNG4, GNG5, GNG7, GNG8, GNG10, GNG12, GNG14, GNG13, GNGT1, GNGT2, 119919731 [GNG11])
  GNAI1 group -> PLCB2 group; KCNJ3 group (KCNJ3, KCNJ6, KCNJ9, KCNJ5)
  GNAI1 group -| CACNA1A/CACNA1B; ADCY5
  HTR1D group -> GNAI1 group
  Diacylglycerol -> PRKCA/PRKCB/PRKCG
  Calcium cation -> PRKCA/PRKCB/PRKCG
  PTGS1/PTGS2 -| ADCY5 (indirect effect)
  PRKCA/PRKCB/PRKCG -| CASP3
  Calcium cation -> HRAS/KRAS/NRAS; DUSP1 (indirect effect)
  DUSP1 -| MAPK3 (dephosphorylation)
  MAPK3 -> PRKCA/PRKCB/PRKCG
  HRAS/KRAS/NRAS -> ARAF/BRAF/RAF1
  ARAF/BRAF/RAF1 -> MAP2K1
  MAP2K1 -> MAPK3 (phosphorylation)
  RAPGEF3 -> 3',5'-Cyclic AMP
  3',5'-Cyclic AMP -> PRKACB/PRKACA

## Genes
  MAOA (119939959): monoamine oxidase [K00274; EC 1.4.3.4]
  119940154: monoamine oxidase [K00274; EC 1.4.3.4]
  119947209: arachidonate 12-lipoxygenase [K00458; EC 1.13.11.31]
  ALOX5 (119925534): arachidonate 5-lipoxygenase [K00461; EC 1.13.11.34]
  TPH2 (119936821): tryptophan 5-monooxygenase [K00502; EC 1.14.16.4]
  TPH1 (119943575): tryptophan 5-monooxygenase [K00502; EC 1.14.16.4]
  PTGS1 (119926739): prostaglandin-endoperoxide synthase 1 [K00509; EC 1.14.99.1]
  DDC (119940201): aromatic-L-amino-acid/L-tryptophan decarboxylase [K01593; EC 4.1.1.28, 4.1.1.105]
  CASP3 (119935767): caspase 3 [K02187; EC 3.4.22.56]
  PRKCA (119937530): classical protein kinase C alpha type [K02677; EC 2.7.11.13]
  HRAS (119943939): GTPase HRas [K02833]
  HTR1D (119938469): 5-hydroxytryptamine receptor 1 [K04153]
  HTR1B (119940812): 5-hydroxytryptamine receptor 1 [K04153]
  HTR1E (119940916): 5-hydroxytryptamine receptor 1 [K04153]
  HTR1A (119944582): 5-hydroxytryptamine receptor 1 [K04153]
  HTR1F (119945231): 5-hydroxytryptamine receptor 1 [K04153]
  HTR2B (119922686): 5-hydroxytryptamine receptor 2 [K04157]
  HTR2C (119930108): 5-hydroxytryptamine receptor 2 [K04157]
  HTR2A (119941403): 5-hydroxytryptamine receptor 2 [K04157]
  HTR4 (119950162): 5-hydroxytryptamine receptor 4 [K04160]
  HTR5A (119936395): 5-hydroxytryptamine receptor 5 [K04161]
  HTR6 (119928787): 5-hydroxytryptamine receptor 6 [K04162]
  HTR7 (119925598): 5-hydroxytryptamine receptor 7 [K04163]
  CACNA1A (119949595): voltage-dependent calcium channel P/Q type alpha-1A [K04344]
  PRKACB (119927388): protein kinase A [K04345; EC 2.7.11.11]
  PRKACA (119950232): protein kinase A [K04345; EC 2.7.11.11]
  GNG12 (119933708): guanine nucleotide-binding protein G(I)/G(S)/G(O) subunit gamma-12 [K04347]
  GNG14 (119949559): guanine nucleotide-binding protein G(I)/G(S)/G(O) subunit gamma-12 [K04347]
  BRAF (119933004): B-Raf proto-oncogene serine/threonine-protein kinase [K04365; EC 2.7.11.1]
  RAF1 (119950321): RAF proto-oncogene serine/threonine-protein kinase [K04366; EC 2.7.11.1]
  MAP2K1 (119946061): mitogen-activated protein kinase kinase 1 [K04368; EC 2.7.12.2]
  MAPK3 (119942057): mitogen-activated protein kinase 1/3 [K04371; EC 2.7.11.24]
  APP (119945079): amyloid beta A4 protein [K04520]
  GNAO1 (119934006): guanine nucleotide-binding protein G(o) subunit alpha [K04534]
  GNB1 (119928231): guanine nucleotide-binding protein G(I)/G(S)/G(T) subunit beta-1 [K04536]
  GNB2 (119946854): guanine nucleotide-binding protein G(I)/G(S)/G(T) subunit beta-2 [K04537]
  GNB5 (119931694): guanine nucleotide-binding protein subunit beta-5 [K04539]
  GNG3 (119943617): guanine nucleotide-binding protein G(I)/G(S)/G(O) subunit gamma-3 [K04540]
  GNG4 (119940923): guanine nucleotide-binding protein G(I)/G(S)/G(O) subunit gamma-4 [K04541]
  GNG5 (119926949): guanine nucleotide-binding protein G(I)/G(S)/G(O) subunit gamma-5 [K04542]
  GNG7 (119950548): guanine nucleotide-binding protein G(I)/G(S)/G(O) subunit gamma-7 [K04543]
  GNG8 (119945718): guanine nucleotide-binding protein G(I)/G(S)/G(O) subunit gamma-8 [K04544]
  GNG10 (119948820): guanine nucleotide-binding protein G(I)/G(S)/G(O) subunit gamma-10 [K04545]
  119919731: guanine nucleotide-binding protein G(I)/G(S)/G(O) subunit gamma-11 [K04546]
  GNG13 (119942002): guanine nucleotide-binding protein G(I)/G(S)/G(O) subunit gamma-13 [K04547]
  GNGT1 (119922408): guanine nucleotide-binding protein G(T) subunit gamma-T1 [K04548]
  GNGT2 (119935083): guanine nucleotide-binding protein G(I)/G(S)/G(O) subunit gamma-T2 [K04549]
  GNAI1 (119920815): guanine nucleotide-binding protein G(i) subunit alpha [K04630]
  GNAI3 (119930569): guanine nucleotide-binding protein G(i) subunit alpha [K04630]
  GNAI2 (119950279): guanine nucleotide-binding protein G(i) subunit alpha [K04630]
  GNAQ (119947837): guanine nucleotide-binding protein G(q) subunit alpha [K04634]
  HTR3B (119934746): 5-hydroxytryptamine receptor 3 [K04819]
  HTR3A (119934808): 5-hydroxytryptamine receptor 3 [K04819]
  CACNA1B (119946482): voltage-dependent calcium channel N type alpha-1B [K04849]
  CACNA1C (119946470): voltage-dependent calcium channel L type alpha-1C [K04850]
  CACNA1D (119919957): voltage-dependent calcium channel L type alpha-1D [K04851]
  CACNA1F (119929550): voltage-dependent calcium channel L type alpha-1F [K04853]
  CACNA1S (119930412): voltage-dependent calcium channel L type alpha-1S [K04857]
  KCND2 (119932799): potassium voltage-gated channel Shal-related subfamily D member 2 [K04892]
  KCNN2 (119948155): potassium intermediate/small conductance calcium-activated channel subfamily N member 2 [K04943]
  ITPR1 (119950461): inositol 1,4,5-triphosphate receptor type 1 [K04958]
  ITPR2 (119940443): inositol 1,4,5-triphosphate receptor type 2 [K04959]
  ITPR3 (119930914): inositol 1,4,5-triphosphate receptor type 3 [K04960]
  TRPC1 (119933586): transient receptor potential cation channel subfamily C member 1 [K04964]
  KCNJ3 (119932254): potassium inwardly-rectifying channel subfamily J member 3 [K04997]
  KCNJ5 (119935218): potassium inwardly-rectifying channel subfamily J member 5 [K04999]
  KCNJ6 (119940366): potassium inwardly-rectifying channel subfamily J member 6 [K05000]
  KCNJ9 (119947126): potassium inwardly-rectifying channel subfamily J member 9 [K05002]
  SLC6A4 (119939346): solute carrier family 6 (neurotransmitter transporter, serotonin) member 4 [K05037]
  GABRB2 (119919452): gamma-aminobutyric acid receptor subunit beta [K05181]
  GABRB3 (119940170): gamma-aminobutyric acid receptor subunit beta [K05181]
  PLCB2 (119920804): phosphatidylinositol phospholipase C, beta [K05858; EC 3.1.4.11]
  PLCB1 (119932112): phosphatidylinositol phospholipase C, beta [K05858; EC 3.1.4.11]
  PLCB4 (119932274): phosphatidylinositol phospholipase C, beta [K05858; EC 3.1.4.11]
  PLCB3 (119943647): phosphatidylinositol phospholipase C, beta [K05858; EC 3.1.4.11]
  119933691: cytochrome P450 family 2 subfamily J [K07418; EC 1.14.14.1, 1.14.14.73, 1.14.14.74, 1.14.14.75]
  KRAS (119948840): GTPase KRas [K07827]
  NRAS (119930533): GTPase NRas [K07828]
  RAPGEF3 (119933055): Rap guanine nucleotide exchange factor 3 [K08014]
  ALOX12B (119947230): arachidonate 12-lipoxygenase (R-type) [K08021; EC 1.13.11.-]
  ALOX15B (119947207): arachidonate 15-lipoxygenase (second type) / 8-lipoxygenase (S-type) [K08022; EC 1.13.11.33, 1.13.11.-]
  ADCY5 (119932261): adenylate cyclase 5 [K08045; EC 4.6.1.1]
  SLC18A1 (119928628): MFS transporter, DHA1 family, solute carrier family 18 (vesicular amine transporter), member A1/2 [K08155]
  SLC18A2 (119938373): MFS transporter, DHA1 family, solute carrier family 18 (vesicular amine transporter), member A1/2 [K08155]
  ARAF (119929470): A-Raf proto-oncogene serine/threonine-protein kinase [K08845; EC 2.7.11.1]
  PTGS2 (119938395): prostaglandin-endoperoxide synthase 2 [K11987; EC 1.14.99.1]
  PLA2G4F (119920853): cytosolic phospholipase A2 [K16342; EC 3.1.1.4]
  PLA2G4D (119920854): cytosolic phospholipase A2 [K16342; EC 3.1.1.4]
  PLA2G4E (119920855): cytosolic phospholipase A2 [K16342; EC 3.1.1.4]
  119920908: cytosolic phospholipase A2 [K16342; EC 3.1.1.4]
  PLA2G4A (119938570): cytosolic phospholipase A2 [K16342; EC 3.1.1.4]
  PLA2G4C (119945983): cytosolic phospholipase A2 [K16342; EC 3.1.1.4]
  PRKCB (119941816): classical protein kinase C beta type [K19662; EC 2.7.11.13]
  PRKCG (119933556): classical protein kinase C gamma type [K19663; EC 2.7.11.13]
  DUSP1 (119919901): dual specificity protein phosphatase 1 [K21278; EC 3.1.3.16, 3.1.3.48]

The pathway described above: Serotonergic synapse - Tachyglossus aculeatus (Australian echidna)
KEGG pathway tacu04726
Class: Organismal Systems > Nervous system
